Organism: Mus musculus (translated from human by orthology)
Evidence: text mining, prediction, high-throughput screens or automatic expansion of pathway diagrams; not curated as such by hand

Text-mined or predicted regulation:
1. Transcription factors without a cited paper, each regulates transcription of [this gene product]: Egr1 [JASPAR, PAZAR, DoRothEA confidence C]; Fos, Gata3 [PAZAR, DoRothEA confidence D]

Target: 1700024G13Rik
Identifier: Q3KNL4
Protein name: UPF0728 protein C10orf53 homolog